Organism: Acer truncatum
Source: MapMan bin assignment (PLAZA 5.0)

Subgroup 1 (3):
Atru.chr13.1904, Atru.chr11.2050, Atru.chr11.2051

Subgroup 2 (7):
Atru.chr9.1967, Atru.chr11.1548, Atru.chr8.615, Atru.chr1.1377, Atru.chr9.607, Atru.chr5.2983, Atru.chr2.1789

Subgroup 3 (6):
Atru.chr6.603, Atru.chr13.1334, Atru.chr12.1329, Atru.chr13.1377, Atru.chr8.1746, Atru.chr1.1443

Subgroup 4 (2):
Atru.chr13.1873, Atru.chr11.437

3,5-bisphosphate scaffold protein (1):
Atru.chr11.926

MapMan bin: Multi-process regulation > phosphatidylinositol and inositol phosphate system > biosynthesis > phosphatidylinositol kinase activities
Identifier: 27.5.1.4
Parent bin: Multi-process regulation > phosphatidylinositol and inositol phosphate system > biosynthesis
Child terms with annotated genes: Multi-process regulation > phosphatidylinositol and inositol phosphate system > biosynthesis > phosphatidylinositol kinase activities > phosphatidylinositol 3-kinase (VPS34) (3); Multi-process regulation > phosphatidylinositol and inositol phosphate system > biosynthesis > phosphatidylinositol kinase activities > phosphatidylinositol 4-kinase activities (7); Multi-process regulation > phosphatidylinositol and inositol phosphate system > biosynthesis > phosphatidylinositol kinase activities > phosphatidylinositol 4-phosphate 5-kinase (PIP5K) (6); Multi-process regulation > phosphatidylinositol and inositol phosphate system > biosynthesis > phosphatidylinositol kinase activities > phosphatidylinositol 3-phosphate 5-kinase (FAB1) (2); Multi-process regulation > phosphatidylinositol and inositol phosphate system > biosynthesis > phosphatidylinositol kinase activities > phosphatidylinositol 3,5-bisphosphate biosynthesis scaffold protein (VAC14) (1)
